Organism: Furnarius figulus. Proteins placed by automatic annotation (unreviewed entries).

Member: alkylglycerone-phosphate synthase (EC 2.5.1.26). Genes: Agps (FURFIG_R02910, A0A7K5BE46)
  a long chain fatty alcohol + a 1-acylglycerone 3-phosphate = a 1-O-alkylglycerone 3-phosphate + a long-chain fatty acid + H(+) [RHEA:36171]

Pathway: ether lipid biosynthesis (glycerolipid metabolism) in Furnarius figulus.
